Regulon: Araha.9570s0009 targets
Species: Arabidopsis halleri
Database: PlantRegMap
Method: promoter scan with the factor's binding motif, no further support

Genes with the motif in their promoter (334):
Araha.33986s0001, Araha.6740s0003, Araha.2125s0004, Araha.8614s0009, Araha.14757s0006, Araha.5675s0006, Araha.1164s0002, Araha.15863s0002, Araha.1787s0005, Araha.24263s0001, Araha.0018s0026, Araha.8689s0001, Araha.8266s0004, Araha.2363s0010, Araha.4815s0003, Araha.21654s0003, Araha.1089s0016, Araha.15432s0003, Araha.1412s0010, Araha.6292s0004, Araha.26377s0002, Araha.38578s0001, Araha.16804s0021, Araha.14574s0004, Araha.11756s0146,
Araha.18459s0022, Araha.1298s0015, Araha.24034s0001, Araha.7612s0006, Araha.46557s0002, Araha.34838s0003, Araha.25182s0001, Araha.21478s0010, Araha.59992s0001, Araha.20846s0004, Araha.54390s0002, Araha.0632s0028, Araha.7381s0008, Araha.7913s0004, Araha.41871s0002, Araha.26942s0007, Araha.10914s0001, Araha.22999s0007, Araha.42290s0002, Araha.19245s0003, Araha.11408s0002, Araha.6365s0005, Araha.10656s0003, Araha.1485s0001, Araha.22050s0001,
Araha.16686s0001, Araha.13738s0002, Araha.6339s0004, Araha.12966s0001, Araha.16563s0001, Araha.15627s0006, Araha.1159s0007, Araha.37560s0005, Araha.5864s0001, Araha.4041s0001, Araha.9156s0004, Araha.1131s0001, Araha.7025s0005, Araha.0298s0003, Araha.4235s0021, Araha.28434s0003, Araha.15276s0001, Araha.3403s0024, Araha.4857s0002, Araha.24867s0004, Araha.1407s0036, Araha.31635s0002, Araha.34335s0002, Araha.1412s0011, Araha.0550s0010,
Araha.8974s0006, Araha.0303s0006, Araha.4765s0002, Araha.9974s0004, Araha.21076s0008, Araha.63303s0001, Araha.22085s0005, Araha.49666s0002, Araha.1657s0017, Araha.3367s0002, Araha.17616s0001, Araha.15729s0001, Araha.17115s0001, Araha.2866s0002, Araha.34838s0002, Araha.7381s0007, Araha.4168s0001, Araha.65334s0001, Araha.32575s0002, Araha.53928s0001, Araha.7400s0005, Araha.28820s0004, Araha.27748s0006, Araha.22181s0001, Araha.17178s0003,
Araha.0482s0003, Araha.6262s0004, Araha.2286s0002, Araha.2490s0010, Araha.1871s0007, Araha.18948s0004, Araha.63101s0003, Araha.24789s0010, Araha.7381s0004, Araha.27194s0003, Araha.28943s0008, Araha.18368s0001, Araha.32389s0001, Araha.24719s0001, Araha.3974s0006, Araha.11658s0007, Araha.16136s0005, Araha.16626s0002, Araha.24247s0004, Araha.8488s0006, Araha.11756s0051, Araha.68020s0001, Araha.18507s0001, Araha.10230s0012, Araha.25896s0002,
Araha.1578s0014, Araha.17718s0002, Araha.7025s0006, Araha.1929s0002, Araha.11868s0001, Araha.19446s0001, Araha.12163s0001, Araha.37537s0004, Araha.1578s0013, Araha.0330s0006, Araha.1929s0003, Araha.5599s0007, Araha.2152s0010, Araha.40988s0001, Araha.1373s0004, Araha.63584s0001, Araha.28943s0005, Araha.0550s0045, Araha.19731s0001, Araha.18479s0019, Araha.3034s0008, Araha.30656s0001, Araha.9462s0006, Araha.7900s0005, Araha.1905s0002,
Araha.25299s0019, Araha.4092s0003, Araha.7802s0023, Araha.0146s0002, Araha.0765s0005, Araha.4203s0002, Araha.13676s0002, Araha.0473s0002, Araha.9836s0001, Araha.42201s0001, Araha.7575s0001, Araha.5714s0003, Araha.48364s0001, Araha.27959s0002, Araha.4538s0029, Araha.12364s0002, Araha.7962s0007, Araha.12053s0010, Araha.21006s0002, Araha.5148s0002, Araha.22349s0002, Araha.63101s0002, Araha.16804s0020, Araha.0937s0004, Araha.0971s0015,
Araha.0099s0001, Araha.3287s0020, Araha.32416s0005, Araha.25874s0013, Araha.10628s0002, Araha.11756s0444, Araha.1089s0015, Araha.7242s0001, Araha.47829s0001, Araha.20405s0006, Araha.4538s0025, Araha.51735s0003, Araha.0420s0002, Araha.2722s0015, Araha.15432s0002, Araha.4940s0007, Araha.10872s0002, Araha.11664s0010, Araha.4056s0016, Araha.21305s0009, Araha.2611s0002, Araha.3727s0001, Araha.3205s0016, Araha.4860s0016, Araha.11900s0007,
Araha.5929s0004, Araha.21824s0001, Araha.1657s0001, Araha.9637s0001, Araha.1940s0001, Araha.15426s0001, Araha.1089s0005, Araha.65387s0006, Araha.10590s0007, Araha.31737s0008, Araha.16688s0002, Araha.0396s0010, Araha.13696s0003, Araha.9216s0003, Araha.9992s0008, Araha.0709s0002, Araha.1657s0004, Araha.16557s0002, Araha.19245s0005, Araha.29341s0002, Araha.58577s0001, Araha.15627s0026, Araha.23810s0012, Araha.2594s0005, Araha.1735s0008,
Araha.17178s0004, Araha.1512s0004, Araha.19064s0001, Araha.12857s0006, Araha.9818s0006, Araha.2893s0006, Araha.0602s0031, Araha.2131s0001, Araha.6604s0006, Araha.2321s0008, Araha.1445s0002, Araha.10953s0003, Araha.51735s0002, Araha.37467s0001, Araha.25909s0001, Araha.30022s0008, Araha.27367s0001, Araha.0490s0006, Araha.2138s0006, Araha.0391s0013, Araha.4507s0022, Araha.10628s0003, Araha.46488s0001, Araha.61506s0001, Araha.12381s0006,
Araha.4737s0005, Araha.4299s0003, Araha.5366s0012, Araha.12280s0002, Araha.34065s0003, Araha.0396s0008, Araha.10191s0003, Araha.23575s0002, Araha.12076s0003, Araha.28223s0001, Araha.22085s0001, Araha.5970s0005, Araha.2459s0002, Araha.3772s0003, Araha.11635s0001, Araha.15335s0002, Araha.8974s0010, Araha.56703s0001, Araha.0689s0012, Araha.27788s0004, Araha.2672s0001, Araha.24559s0001, Araha.6159s0003, Araha.67639s0001, Araha.27285s0003,
Araha.33603s0001, Araha.7538s0002, Araha.4229s0015, Araha.22349s0001, Araha.9209s0003, Araha.13408s0001, Araha.2583s0003, Araha.25874s0012, Araha.37560s0004, Araha.23752s0003, Araha.24127s0002, Araha.2648s0001, Araha.24225s0001, Araha.16923s0002, Araha.1503s0012, Araha.7832s0001, Araha.5826s0009, Araha.38915s0003, Araha.17323s0001, Araha.0889s0005, Araha.0550s0016, Araha.15432s0001, Araha.2490s0011, Araha.37157s0001, Araha.13567s0006,
Araha.34593s0002, Araha.0488s0003, Araha.22112s0002, Araha.4394s0001, Araha.0396s0007, Araha.6339s0003, Araha.9032s0006, Araha.11841s0001, Araha.7240s0002, Araha.20468s0005, Araha.45111s0002, Araha.5204s0006, Araha.2596s0002, Araha.19020s0001, Araha.4629s0029, Araha.17083s0003, Araha.71473s0001, Araha.37947s0009, Araha.9424s0002, Araha.17616s0008, Araha.18459s0004, Araha.9836s0002, Araha.30214s0002, Araha.12673s0001, Araha.9862s0002,
Araha.24867s0012, Araha.5785s0004, Araha.45552s0001, Araha.5199s0001, Araha.15294s0002, Araha.29249s0001, Araha.22350s0003, Araha.1407s0035, Araha.54390s0001
